A KEGG organism pathway
Organism: Candidatus Campylobacter infans (Prokaryotes > Bacteria > Campylobacterota > Campylobacter)
Projected from a reference pathway through KEGG orthologs, so not all of it need apply to this organism.

## Genes
rpoB (CINF_0773): DNA-directed RNA polymerase, beta subunit [K03043; EC 2.7.7.6]
rpoC (CINF_0774): DNA-directed RNA polymerase, beta' subunit [K03046; EC 2.7.7.6]
rpoA (CINF_1534): DNA-directed RNA polymerase, alpha subunit [K03040; EC 2.7.7.6]
rpoZ (CINF_0748): DNA-directed RNA polymerase, omega subunit [K03060; EC 2.7.7.6]

Name of this pathway: RNA polymerase - Candidatus Campylobacter infans
KEGG pathway cinf03020
Class: Genetic Information Processing > Transcription
